CTP biosynthesis via de novo pathway in Paenarthrobacter aurescens TC1

Class: Pyrimidine metabolism. Proteins placed by automatic annotation (unreviewed entries).

Sub-pathway: CTP from UDP
Step 2 of 2: CTP synthase (glutamine hydrolyzing) (EC 6.3.4.2). Genes: pyrG (AAur_1655, A1R5A6)
  UTP + L-glutamine + ATP + H2O = CTP + L-glutamate + ADP + phosphate + 2 H(+) [RHEA:26426]
  L-glutamine + H2O = L-glutamate + NH4(+) [RHEA:15889]
  UTP + NH4(+) + ATP = CTP + ADP + phosphate + 2 H(+) [RHEA:16597]
